Worm-GEM: Blood group biosynthesis
Organism: Caenorhabditis elegans
32 reactions and 7 genes.

1. 3-galactosyl-N-acetylglucosaminide 4-alpha-L-fucosyltransferase (GDP-L-fucose), EC 2.4.1.65
   GDP-L-fucose + type I A glycolipid -> fucacgalfucgalacglcgalgluside heparan sulfate + GDP + H+  (Golgi apparatus)
   Genes: fut-4 or fut-1

2. 3-galactosyl-N-acetylglucosaminide 4-alpha-L-fucosyltransferase (GDP-L-fucose), EC 2.4.1.65
   GDP-L-fucose + type I B glycolipid -> fucgalfucgalacglcgalgluside heparan sulfate + GDP + H+  (Golgi apparatus)
   Genes: fut-4 or fut-1

3. UDP-GlcNAc:betaGal beta-1,3-N-acetylglucosaminyltransferase (LacCer pool), EC 2.4.1.206
   LacCer pool + UDP-N-acetylglucosamine -> H+ + lc3Cer + UDP  (Golgi apparatus)
   Genes: bre-5

4. beta-1,3-galactosyltransferase (lc3Cer), EC 2.4.1.-
   lc3Cer + UDP-galactose -> H+ + lc4Cer + UDP  (Golgi apparatus)
   Genes: B0024.15

5. type 1 galactoside alpha-(1,2)-fucosyltransferase (GDP-L-fucose), EC 2.4.1.69
   GDP-L-fucose + lc4Cer -> GDP + H+ + type I H glycolipid  (Golgi apparatus)
   Genes: B0205.4

6. 3-galactosyl-N-acetylglucosaminide 4-alpha-L-fucosyltransferase (GDP-L-fucose), EC 2.4.1.65
   GDP-L-fucose + type I H glycolipid -> GDP + H+ + Leb Glycolipid  (Golgi apparatus)
   Genes: fut-1 or fut-4
   Evidence: PMID 12493760, 1977660, 7721776

7. UDP-GlcNAc:betaGal beta-1,3-N-acetylglucosaminyltransferase (lc3Cer), EC 2.4.1.-
   lc3Cer + UDP-galactose -> H+ + lactoneotetraosylceramide + UDP  (Golgi apparatus)
   Genes: bre-5

8. UDP-GlcNAc:betaGal beta-1,3-N-acetylglucosaminyltransferase (lactoneotetraosylceramide), EC 2.4.1.-
   lactoneotetraosylceramide + UDP-N-acetylglucosamine -> H+ + nLc5Cer + UDP  (Golgi apparatus)
   Genes: bre-5

9. beta-1,4-galactosyltransferase (nLc5Cer), EC 2.4.1.-
   nLc5Cer + UDP-galactose -> H+ + nLc6Cer + UDP  (Golgi apparatus)
   Genes: bre-4
   Evidence: PMID 10072769

10. type 1 galactoside alpha-(1,2)-fucosyltransferase (GDP-L-fucose), EC 2.4.1.69
   GDP-L-fucose + nLc6Cer -> GDP + H+ + VI2Fuc-nLc6  (Golgi apparatus)
   Genes: B0205.4

11. fucosyltransferase (GDP-L-fucose), EC 2.4.1.-
   GDP-L-fucose + VI2Fuc-nLc6 -> fucfucgalacglcgal14acglcgalgluside heparan sulfate + GDP + H+  (Golgi apparatus)
   Genes: fut-1

12. fucosyltransferase (fucfucgalacglcgal14acglcgalgluside heparan sulfate), EC 2.4.1.-
   fucfucgalacglcgal14acglcgalgluside heparan sulfate + GDP-L-fucose -> fucfucfucgalacglcgal14acglcgalgluside heparan sulfate + GDP + H+  (Golgi apparatus)
   Genes: fut-1

13. UDP-GlcNAc:betaGal beta-1,3-N-acetylglucosaminyltransferase (nLc6Cer), EC 2.4.1.149
   nLc6Cer + UDP-N-acetylglucosamine -> H+ + nLc7Cer + UDP  (Golgi apparatus)
   Genes: bre-5

14. UDP-GlcNAc:betaGal beta-1,3-N-acetylglucosaminyltransferase (nLc7Cer), EC 2.4.1.-
   nLc7Cer + UDP-galactose -> H+ + nLc8Cer + UDP  (Golgi apparatus)
   Genes: bre-5

15. fucosyltransferase (GDP-L-fucose), EC 2.4.1.-
   GDP-L-fucose + nLc8Cer -> fucgalacglc13galacglcgal14acglcgalgluside heparan sulfate + GDP + H+  (Golgi apparatus)
   Genes: fut-1

16. fucosyltransferase (fucgalacglc13galacglcgal14acglcgalgluside heparan sulfate), EC 2.4.1.-
   fucgalacglc13galacglcgal14acglcgalgluside heparan sulfate + GDP-L-fucose -> fucfucgalacglc13galacglcgal14acglcgalgluside heparan sulfate + GDP + H+  (Golgi apparatus)
   Genes: fut-1

17. fucosyltransferase, EC 2.4.1.-
   fucfucgalacglc13galacglcgal14acglcgalgluside heparan sulfate + GDP-L-fucose -> fucfucfucgalacglc13galacglcgal14acglcgalgluside heparan sulfate + GDP + H+  (Golgi apparatus)
   Genes: fut-1

18. glucosaminyl (N-acetyl) transferase 2 (I blood group) (nLc6Cer), EC 2.4.1.150
   nLc6Cer + UDP-N-acetylglucosamine -> G00077 + H+ + UDP  (Golgi apparatus)
   Genes: gly-15

19. beta-1,4-galactosyltransferase (G00077), EC 2.4.1.-
   G00077 + UDP-galactose -> H+ + iso-nLc8Cer + UDP  (Golgi apparatus)
   Genes: bre-4
   Evidence: PMID 9405390, 9792633

20. Galactoside 2-Alpha-L-Fucosyltransferase 1, EC 2.4.1.69
   2 GDP-L-fucose + iso-nLc8Cer -> fucfucgalacglcgalacglcgal14acglcgalgluside heparan sulfate + 2 GDP + 2 H+  (Golgi apparatus)
   Genes: B0205.4
   Evidence: PMID 2118655

21. fucosyltransferase (GDP-L-fucose), EC 2.4.1.-
   GDP-L-fucose + nLc6Cer -> GDP + H+ + V3Fuc-nLc6Cer  (Golgi apparatus)
   Genes: fut-1

22. fucosyltransferase (GDP-L-fucose), EC 2.4.1.-
   GDP-L-fucose + V3Fuc-nLc6Cer -> fucfuc132galacglcgal14acglcgalgluside heparan sulfate + GDP + H+  (Golgi apparatus)
   Genes: fut-1

23. fucosyltransferase (GDP-L-fucose), EC 2.4.1.-
   GDP-L-fucose + nLc6Cer -> GDP + H+ + III3Fuc-nLc6Cer  (Golgi apparatus)
   Genes: fut-1

24. type 1 galactoside alpha-(1,2)-fucosyltransferase (GDP-L-fucose), EC 2.4.1.69
   GDP-L-fucose + lactoneotetraosylceramide -> GDP + H+ + type II H glycolipid  (Golgi apparatus)
   Genes: B0205.4

25. alpha-(1,3)-fucosyltransferase (type II H glycolipid), EC 2.4.1.152
   GDP-L-fucose + type II H glycolipid -> GDP + H+ + Ley Glycolipid  (Golgi apparatus)
   Genes: fut-1
   Evidence: PMID 10386598

26. fucosyltransferase (GDP-L-fucose), EC 2.4.1.-
   GDP-L-fucose + lactoneotetraosylceramide -> GDP + H+ + lacto-N-fucopentaosyl-III-ceramide  (Golgi apparatus)
   Genes: fut-1

27. UDP-GlcNAc:betaGal beta-1,3-N-acetylglucosaminyltransferase, EC 2.4.1.-
   acgalfuc12gal14acglcgalgluside heparan sulfate + UDP-galactose -> galacgalfuc12gal14acglcgalgluside heparan sulfate + H+ + UDP  (Golgi apparatus)
   Genes: bre-5

28. type 1 galactoside alpha-(1,2)-fucosyltransferase, EC 2.4.1.69
   galacgalfuc12gal14acglcgalgluside heparan sulfate + GDP-L-fucose -> GDP + H+ + type III H glycolipid  (Golgi apparatus)
   Genes: B0205.4

29. UDP-GlcNAc:betaGal beta-1,3-N-acetylglucosaminyltransferase, EC 2.4.1.-
   acgalfucgalacglcgal14acglcgalgluside heparan sulfate + UDP-galactose -> galacgalfucgalacglcgal14acglcgalgluside heparan sulfate + H+ + UDP  (Golgi apparatus)
   Genes: bre-5

30. type 1 galactoside alpha-(1,2)-fucosyltransferase, EC 2.4.1.69
   galacgalfucgalacglcgal14acglcgalgluside heparan sulfate + GDP-L-fucose -> fucgalacgalfucgalacglcgal14acglcgalgluside heparan sulfate + GDP + H+  (Golgi apparatus)
   Genes: B0205.4

31. fucosyltransferase 3 (Lewis blood group) (acngalacglcgalgluside heparan sulfate), EC 2.4.1.-
   acngalacglcgalgluside heparan sulfate + GDP-L-fucose -> GDP + H+ + IV3Neu5Ac,III4Fuc-Lc4Cer  (Golgi apparatus)
   Genes: fut-1

32. fucosyltransferase (GDP-L-fucose), EC 2.4.1.-
   GDP-L-fucose + sialyl-3-paragloboside -> GDP + H+ + IV3NeuAc,III3Fuc-nLc4Cer  (Golgi apparatus)
   Genes: fut-1